superpathway of polyamine biosynthesis II

Organism: Fragaria vesca subsp. Vesca
Source: Fvesca_vescaCyc enzyme list, placed on PMN pathways by enzyme name (computationally predicted pathway/genome database)

Reactions in order:
[putrescine biosynthesis II]
1. L-arginine + H+ => agmatine + CO2 (EC 4.1.1.19; ARGDECARBOX-RXN; location: periplasm (sensu Gram-negative Bacteria), cytosol)
   enzyme: arginine decarboxylase, biosynthetic, encoded by FvH4_7g04860, FvH4_4g06230, FvH4_2g10570
2. H2O + agmatine => ammonium + N-carbamoylputrescine (EC 3.5.3.12; AGMATINE-DEIMINASE-RXN)
   enzyme: agmatine deaminase, encoded by FvH4_5g13050
3. 2 H+ + N-carbamoylputrescine + H2O => putrescine + CO2 + ammonium (EC 3.5.1.53; N-CARBAMOYLPUTRESCINE-AMIDASE-RXN)
   enzyme: N-carbamoylputrescine amidohydrolase, encoded by FvH4_3g25110
[putrescine biosynthesis III]
4. H2O + L-arginine => urea + L-ornithine (EC 3.5.3.1; ARGINASE-RXN)
   enzyme: arginase, encoded by FvH4_7g11450
5. L-ornithine + H+ => putrescine + CO2 (EC 4.1.1.17; ORNDECARBOX-RXN)
   enzyme: ornithine decarboxylase, encoded by FvH4_4g24730, FvH4_4g24750, FvH4_4g24751, FvH4_4g27890
[spermidine biosynthesis I]
6. S-adenosyl-L-methionine + H+ => S-adenosyl 3-(methylsulfanyl)propylamine + CO2 (EC 4.1.1.50; SAMDECARB-RXN)
   enzyme: S-adenosylmethionine decarboxylase, encoded by FvH4_6g45760, FvH4_4g13980, FvH4_4g28650, FvH4_6g10680
7. putrescine + S-adenosyl 3-(methylsulfanyl)propylamine => H+ + spermidine + S-methyl-5'-thioadenosine (EC 2.5.1.16; SPERMIDINESYN-RXN)
   enzyme: spermidine synthase, encoded by FvH4_2g31200, FvH4_3g30430, FvH4_7g31820, FvH4_7g31860, FvH4_4g34680, FvH4_5g05120, FvH4_5g06050
8. spermidine + S-adenosyl 3-(methylsulfanyl)propylamine => H+ + spermine + S-methyl-5'-thioadenosine (EC 2.5.1.22; SPERMINE-SYNTHASE-RXN)
   enzyme: spermine synthase, encoded by FvH4_7g31820

Genes (21): FvH4_7g04860, FvH4_4g06230, FvH4_2g10570, FvH4_5g13050, FvH4_3g25110, FvH4_7g11450, FvH4_4g24730, FvH4_4g24750, FvH4_4g24751, FvH4_4g27890, FvH4_6g45760, FvH4_4g13980, FvH4_4g28650, FvH4_6g10680, FvH4_2g31200, FvH4_3g30430, FvH4_7g31820, FvH4_7g31860, FvH4_4g34680, FvH4_5g05120, FvH4_5g06050

Identifier: POLYAMINSYN3-PWY
Synonyms: polyamn
Pathway class: Amide, Amidine, Amine, and Polyamine Biosynthesis
Sub-pathways: spermidine biosynthesis I; putrescine biosynthesis III; putrescine biosynthesis II
Evidence in the reference record: computational

Summary (from the reference record of this pathway):
The polyamines (the most common of which are putrescine, spermidine, and spermine) are a group of positively charged organic polycations that are involved in many biological processes, including binding to nucleic acids, stabilizing membranes, and stimulating several enzymes [PMID 3157043, 4873311, 1409623, 2185470]. While it is clear that polyamines are essential for normal cell growth, we still do not fully understand their specific molecular functions in vivo [PMID 3157043]. putrescine and spermidine are found in all life forms, and spermine is found mostly in eukaryotes. In plants, the biosynthesis of polyamines proceeds through N-carbamoylputrescine. The enzyme involved in reaction from N-carbamoylputrescine to putrescine has recently been described [PMID 12435743].
